Target: Bnip3
Organism: Mus musculus (translated from human by orthology)
Identifier: O55003
Protein name: BCL2/adenovirus E1B 19 kDa protein-interacting protein 3

Regulation collected from pathway and interaction resources:
1. Hif1a (Hypoxia-inducible factor 1-alpha) activates Bnip3 [ACSN, Cui2007, SPIKE, Wang; PMID 11559532, 16585195, 18054315, 19136941]
2. Cd47 activates Bnip3 [Cui2007, HPRD, Lit-BM-17, SPIKE, Wang; PMID 12690108, 16189514]
3. Acaa2 (3-ketoacyl-CoA thiolase, mitochondrial) inhibits Bnip3 [SPIKE; PMID 19136941]
4. Myc (Myc proto-oncogene protein) activates Bnip3 [SPIKE; PMID 17093053]
5. Prkaca (cAMP-dependent protein kinase catalytic subunit alpha) acts on Bnip3 [PhosphoSite; PMID 26102349]
6. Signalling regulators without a cited paper, each activates Bnip3: Arnt [Wang]; Egr2 [Cui2007, Wang]; Ulk1 [KEGG]
7. Signalling regulators without a cited paper, each inhibits Bnip3: Tymp [Wang]
8. Hif1a (Hypoxia-inducible factor 1-alpha) induces transcription of Bnip3 [ExTRI, GEREDB, KEGG, NTNU.Curated, PAZAR, Pavlidis2021, RegNetwork, TFactS, TFe, TRED, TRRUST, DoRothEA confidence A; PMID 10922063, 11550088, 11559532, 12879018, 17513511, 17848618, 19745228, 20332243, 20864819]
9. Arnt (Aryl hydrocarbon receptor nuclear translocator) induces transcription of Bnip3 [GEREDB, PAZAR; PMID 16972789, 12879018]
10. E2f1 (Transcription factor E2F1) induces transcription of Bnip3 [ExTRI, KEGG, NTNU.Curated, TFactS, DoRothEA confidence A; PMID 18096822, 19088195]
11. Epas1 (Endothelial PAS domain-containing protein 1) represses transcription of Bnip3 [GEREDB, PAZAR; PMID 20513003, 20061373]
12. Rela (Transcription factor p65) represses transcription of Bnip3 [ExTRI, KEGG, TFactS, DoRothEA confidence A; PMID 17082476, 19088195]
13. Tp53 (Cellular tumor antigen p53) induces transcription of Bnip3 [ExTRI, NTNU.Curated; PMID 11550088, 21792176]
14. Egr1 (Early growth response protein 1) represses transcription of Bnip3 [GEREDB, PAZAR, Pavlidis2021, DoRothEA confidence D; PMID 16908043]
15. Esr1 (Estrogen receptor) regulates transcription of Bnip3 [HTRIdb; PMID 18414489]
16. Hes1 (Transcription factor HES-1) represses transcription of Bnip3 [Pavlidis2021; PMID 24402046]
17. Nkx6-3 (Homeobox protein Nkx-6.3) induces transcription of Bnip3 [GOA; PMID 26314965]
18. Nr3c1 (Glucocorticoid receptor) induces transcription of Bnip3 [ExTRI, NTNU.Curated; PMID 17110051]
19. Rbpj (Recombining binding protein suppressor of hairless) induces transcription of Bnip3 [TFactS; PMID 15979417]
20. Binding partners, no direction known: Bnip3 [HINT, HPRD, IntAct, Lit-BM-17; PMID 10381623, 10625696, 17412696, 19415897, 9396766, 16169070, 16189514, 25416956, 27107012, 32296183]; Bnip3l [HINT, HPRD, InnateDB, IntAct, Lit-BM-17, SPIKE; PMID 10381623, 30217970, 33961781, 16189514, 25416956, 19060904, 21516116, 27107012, 32296183, 26186194]; Foxo6 [KEGG]; Ldlrad1 [InnateDB, IntAct; PMID 25416956, 32296183]; Ncbp1 [HPRD, SPIKE; PMID 7478990, 16189514]; Opa1 [IntAct, Lit-BM-17; PMID 20436456]; Pptc7 [HINT, IntAct; PMID 27499296, 33961781, 32296183]; Rbp3 [KEGG]; Setd2 [KEGG]; Tmem11 [HINT, HPRD, InnateDB, IntAct, SPIKE; PMID 33961781, 16189514, 25416956, 27107012, 32296183]